Organism: Trabulsiella guamensis ATCC 49490. Proteins placed by automatic annotation (unreviewed entries).

Sub-pathway: N-formimidoyl-L-glutamate from L-histidine
Step 1 of 3: histidine ammonia-lyase (EC 4.3.1.3). Genes: hutH (GTGU_03467, A0A084ZWX8)
  L-histidine = trans-urocanate + NH4(+) [RHEA:21232]
Step 3 of 3: imidazolonepropionase (EC 3.5.2.7). Genes: hutI (GTGU_03462, A0A084ZXA1)
  4-imidazolone-5-propanoate + H2O = N-formimidoyl-L-glutamate [RHEA:23660]

Sub-pathway: L-glutamate from N-formimidoyl-L-glutamate (hydrolase route)
Step 1 of 1: formimidoylglutamase (EC 3.5.3.8). Genes: hutG (GTGU_03463, A0A084ZXA2)
  N-formimidoyl-L-glutamate + H2O = formamide + L-glutamate [RHEA:22492]

Not placed at a step:
Other members. Genes: hutU (GTGU_03465, A0A084ZXA4)

Pathway: L-histidine degradation into L-glutamate (amino-acid degradation) in Trabulsiella guamensis ATCC 49490.
